Flp/Tad pili in Candidatus Nitrosotenuis cloacae SAT1

Genome GCF_000955905.1 (Nitrososphaerota); 1 of 12 orthologous groups present.

- TadD, Flp/Tad pilus assembly pilotin TadD, contains TPR repeats (COG5010): SU86_RS05520 (WP_048188062.1, 74 aa)
Not found in this genome: CpaA (COG4960), CpaB (COG3745), CpaC (COG4964), CpaE (COG4963), CpaF (COG4962), Flp (COG3847), RcpB (COG6008), TadB (COG4965), TadC (COG2064), TadE (COG4961), TadF (COG6007)
